3-deoxy-D-manno-octulosonate biosynthesis in Thiopseudomonas denitrificans

Class: Carbohydrate biosynthesis. Proteins placed by automatic annotation (unreviewed entries).

Sub-pathway: 3-deoxy-D-manno-octulosonate from D-ribulose 5-phosphate
Step 2 of 3: 3-deoxy-8-phosphooctulonate synthase (EC 2.5.1.55). Genes: kdsA (DFQ45_104152, A0A4V3D535)
  D-arabinose 5-phosphate + phosphoenolpyruvate + H2O = 3-deoxy-alpha-D-manno-2-octulosonate-8-phosphate + phosphate [RHEA:14053]
